Gnl3l
Organism: Rattus norvegicus (translated from human by orthology)
Identifier: D3ZMZ9

Regulation collected from pathway and interaction resources:
1. Binding partners, no direction known: Ldoc1 [HPRD, HuRI, IntAct, SPIKE; PMID 16189514, 31515488, 32296183]